Cellular respiration > glycolysis > methylglyoxal degradation > glutathione-independent glyoxalase (GLY-III)
Populus trichocarpa, MapMan bin assignment (PLAZA 5.0)

Identifier: 2.1.2.3
Parent bin: Cellular respiration > glycolysis > methylglyoxal degradation

Genes assigned to this bin (4):
LOC18106499, LOC18106498, LOC7494513, LOC7494515
